# Cell wall organisation > cutin and suberin > cuticular lipid formation > omega-hydroxy fatty acyl dehydrogenase

Organism: Arabidopsis thaliana
Source: MapMan bin assignment (PLAZA 5.0)

Genes assigned to this bin (1):
- HTH (Glucose-methanol-choline (GMC) oxidoreductase family protein)

Identifier: 21.9.1.4
Parent bin: Cell wall organisation > cutin and suberin > cuticular lipid formation
